Organism: Alkaliphilus metalliredigens QYMF. Proteins placed by automatic annotation (unreviewed entries).

Sub-pathway: sirohydrochlorin from precorrin-2
Step 1 of 1: precorrin-2 dehydrogenase (EC 1.3.1.76). Genes: Amet_0059 (A6TJD4)
  precorrin-2 + NAD(+) = sirohydrochlorin + NADH + 2 H(+) [RHEA:15613]

Pathway: siroheme biosynthesis (porphyrin-containing compound metabolism) in Alkaliphilus metalliredigens QYMF.
